UDP-alpha-D-glucuronate biosynthesis in Coccomyxa subellipsoidea C-169

Class: Nucleotide-sugar biosynthesis. Proteins placed by automatic annotation (unreviewed entries).

Sub-pathway: UDP-alpha-D-glucuronate from UDP-alpha-D-glucose
Step 1 of 1: UDP-glucose 6-dehydrogenase (EC 1.1.1.22). Genes: COCSUDRAFT_24270 (I0YVE7), COCSUDRAFT_23305 (I0Z0J1)
  UDP-alpha-D-glucose + 2 NAD(+) + H2O = UDP-alpha-D-glucuronate + 2 NADH + 3 H(+) [RHEA:23596]
